Organism: Clostridium perfringens ATCC 13124. Proteins placed by automatic annotation (unreviewed entries).

Member: UDP-glucose 4-epimerase (EC 5.1.3.2). Genes: galE (CPF_0486, A0A0H2YT47), galE (CPF_0282, A0A0H2YV81)
  UDP-alpha-D-glucose = UDP-alpha-D-galactose [RHEA:22168]

Pathway: galactose metabolism (carbohydrate metabolism) in Clostridium perfringens ATCC 13124.
